Pathway: Flagellar assembly - Pantoea vagans C9-1
KEGG pathway pva02040
Organism: Pantoea vagans C9-1 (Prokaryotes > Bacteria > Enterobacteria > Pantoea)
The steps and any description are KEGG's general ones. This genome's genes are matched to them by orthology.
Class: Cellular Processes > Cell motility

Genes
fliE (Pvag_1785): Putative lagellar hook-basal body complex protein fliE [K02408]
fliF (Pvag_1786): Flagellar M-ring protein [K02409]
fliG (Pvag_1787): Flagellar motor switch protein fliG [K02410]
fliH (Pvag_1788): Flagellar assembly protein fliH [K02411]
fliI (Pvag_1789): flagellum-specific ATP synthase [K02412; EC 7.4.2.8]
fliJ (Pvag_1790): Flagellar fliJ protein [K02413]
fliK (Pvag_1791): Probable flagellar hook-length control protein [K02414]
fliL (Pvag_1792): Flagellar fliL protein [K02415]
fliM (Pvag_1793): Flagellar motor switch protein fliM [K02416]
fliN (Pvag_1794): Flagellar motor switch protein fliN [K02417]
fliO (Pvag_1795): Probable flagellar protein fliO [K02418]
fliP (Pvag_1796): Flagellar biosynthetic protein fliP [K02419]
fliQ (Pvag_1797): Probable flagellar biosynthetic protein fliQ [K02420]
fliR (Pvag_1798): Flagellar biosynthetic protein fliR [K02421]
flhE (Pvag_1716): Flagellar protein flhE precursor [K03516]
flhA (Pvag_1717): Flagellar biosynthesis protein flhA [K02400]
flhB (Pvag_1718): Flagellar biosynthetic protein flhB [K02401]
flgA (Pvag_0874): Flagella basal body P-ring formation protein flgA precursor [K02386]
flgB (Pvag_0875): Flagellar basal-body rod protein flgB [K02387]
flgC (Pvag_0876): Flagellar basal-body rod protein flgC [K02388]
flgD (Pvag_0877): Basal-body rod modification protein flgD [K02389]
flgE (Pvag_0878): Flagellar hook protein FlgE [K02390]
flgF (Pvag_0879): Flagellar basal-body rod protein flgF [K02391]
flgG (Pvag_0880): Flagellar basal-body rod protein flgG [K02392]
flgH (Pvag_0881): Flagellar L-ring protein precursor [K02393]
flgI (Pvag_0882): Flagellar P-ring protein precursor [K02394]
flgJ (Pvag_0883): flagellar biosynthesis [K02395]
flgK (Pvag_0884): Flagellar hook-associated protein 1 (HAP1) [K02396]
flgL (Pvag_0885): Flagellar hook-associated protein 3 (HAP3) [K02397]
fliC (Pvag_1760): Flagellin (Flagellin core protein) [K02406]
fliC (Pvag_pPag10122): Flagellin [K02406]
fliD (Pvag_1761): Flagellar hook-associated protein 2 [K02407]
fliS (Pvag_1762): Flagellar protein fliS [K02422]
fliT (Pvag_1763): Flagellar protein fliT [K02423]
motA (Pvag_1729): Chemotaxis protein motA (Motility protein A) [K02556]
motB (Pvag_1728): Chemotaxis protein motB (Motility protein B) [K02557]
flgM (Pvag_0873): Negative regulator of flagellin synthesis [K02398]
flgN (Pvag_0872): Flagella synthesis protein flgN [K02399]
fliY (Pvag_1753): Putative ABC transport system, periplasmic protein precursor [K02424]
fliZ (Pvag_1755): Protein fliZ [K02425]
rpoD (Pvag_2668): RNA polymerase sigma factor rpoD (Sigma-70) [K03086]
flhD (Pvag_1731): Transcriptional activator flhD [K02403]
flhC (Pvag_1730): Flagellar transcriptional activator flhC [K02402]
rpoN (Pvag_3634): RNA polymerase sigma-54 factor [K03092]
fliA (Pvag_1756): RNA polymerase sigma factor for flagellar operon [K02405]
